One carbon pool by folate - Echinicola marina
KEGG pathway emai00670
Organism: Echinicola marina (Prokaryotes > Bacteria > Bacteroidota > Echinicola)
Genes are placed on KEGG's reference pathway by orthology. The organism may not use every step.
Class: Metabolism > Metabolism of cofactors and vitamins

Methionine degradation (module M00035, partly present)
Step 1: L-Methionine => S-Adenosyl-L-methionine. Orthophosphate + Diphosphate + S-Adenosyl-L-methionine <=> ATP + L-Methionine + H2O (R00177, EC 2.5.1.6). Catalysed by S-adenosylmethionine synthetase: metK (KZP23_03640).
Step 2: S-Adenosyl-L-methionine => S-Adenosyl-L-homocysteine. Reaction R04858. No gene is listed for this step.
Step 3: S-Adenosyl-L-homocysteine => L-Homocysteine. S-Adenosyl-L-homocysteine + H2O <=> Adenosine + L-Homocysteine (R00192, EC 3.13.2.1). Catalysed by adenosylhomocysteinase: ahcY (KZP23_12195).
Step 4: L-Serine + L-Homocysteine => L-Cystathionine. L-Serine + L-Homocysteine <=> L-Cystathionine + H2O (R01290, EC 4.2.1.22). Catalysed by cystathionine beta-synthase: KZP23_22840.

C1-unit interconversion, prokaryotes (module M00140, partly present)
Step 1: Tetrahydrofolate <=> 5,10-Methylenetetrahydrofolate. 5,10-Methylenetetrahydrofolate + Glycine + H2O <=> Tetrahydrofolate + L-Serine (R00945, EC 2.1.2.1). Catalysed by glycine hydroxymethyltransferase: KZP23_05385.
Step 2: 5,10-Methylenetetrahydrofolate <=> 5,10-Methenyltetrahydrofolate. 5,10-Methylenetetrahydrofolate + NADP+ <=> 5,10-Methenyltetrahydrofolate + NADPH (R01220, EC 1.5.1.5). Catalysed by methylenetetrahydrofolate dehydrogenase (NADP+) / methenyltetrahydrofolate cyclohydrolase: KZP23_22775.
Step 3: 5,10-Methenyltetrahydrofolate <=> 10-Formyltetrahydrofolate. 5,10-Methenyltetrahydrofolate + H2O <=> 10-Formyltetrahydrofolate + H+ (R01655, EC 3.5.4.9). Catalysed by methylenetetrahydrofolate dehydrogenase (NADP+) / methenyltetrahydrofolate cyclohydrolase: KZP23_22775.
Step 4: 10-Formyltetrahydrofolate <=> Tetrahydrofolate. Reaction R00943. No gene is listed for this step.

Further reactions
- 5-Methyltetrahydrofolate <=> Tetrahydrofolate. 5-Methyltetrahydrofolate + L-Homocysteine <=> Tetrahydrofolate + L-Methionine (R00946, EC 2.1.1.13). Catalysed by 5-methyltetrahydrofolate--homocysteine methyltransferase: KZP23_17405, metH (KZP23_17410).
- Tetrahydrofolate <=> 5,10-Methylenetetrahydrofolate. [Protein]-S8-aminomethyldihydrolipoyllysine + Tetrahydrofolate <=> Dihydrolipoylprotein + 5,10-Methylenetetrahydrofolate + Ammonia (R04125, EC 2.1.2.10). Catalysed by glycine cleavage system T protein (aminomethyltransferase): gcvT (KZP23_00425).
- 5,10-Methylenetetrahydrofolate <=> Dihydrofolate. dUMP + 5,10-Methylenetetrahydrofolate <=> Dihydrofolate + dTMP (R02101, EC 2.1.1.45). Catalysed by thymidylate synthase: KZP23_14315.
- Dihydrofolate <=> Tetrahydrofolate. Tetrahydrofolate + NAD+ <=> Dihydrofolate + NADH + H+ (R00936, EC 1.5.1.3). Catalysed by dihydrofolate reductase: KZP23_12285.
- Dihydrofolate <=> Tetrahydrofolate. Tetrahydrofolate + NADP+ <=> Dihydrofolate + NADPH + H+ (R00939, EC 1.5.1.3). Catalysed by dihydrofolate reductase: KZP23_12285.
- 5,10-Methylenetetrahydrofolate => 5-Methyltetrahydrofolate. 5-Methyltetrahydrofolate + NAD+ <=> 5,10-Methylenetetrahydrofolate + NADH + H+ (R07168, EC 1.5.1.54). Catalysed by methylenetetrahydrofolate reductase (NADH): metF (KZP23_17415).
- 5,10-Methenyltetrahydrofolate => Folinic acid. Folinic acid <=> 5,10-Methenyltetrahydrofolate + H2O (R02300, EC 2.1.2.10). Catalysed by glycine cleavage system T protein (aminomethyltransferase): gcvT.
- 5,10-Methenyltetrahydrofolate => Tetrahydrofolate. 5'-Phosphoribosylglycinamide + 5,10-Methenyltetrahydrofolate + H2O <=> 5'-Phosphoribosyl-N-formylglycinamide + Tetrahydrofolate (R04326, EC 2.1.2.2). Catalysed by phosphoribosylglycinamide formyltransferase 1: purN (KZP23_04300).
- 10-Formyltetrahydrofolate => Tetrahydrofolate. 10-Formyltetrahydrofolate + H2O <=> Formate + Tetrahydrofolate (R00944, EC 3.5.1.10). Catalysed by formyltetrahydrofolate deformylase: purU (KZP23_07620).
- 10-Formyltetrahydrofolate <=> Tetrahydrofolate. 10-Formyltetrahydrofolate + 5'-Phosphoribosylglycinamide <=> Tetrahydrofolate + 5'-Phosphoribosyl-N-formylglycinamide (R04325, EC 2.1.2.2). Catalysed by phosphoribosylglycinamide formyltransferase 1: purN.
- 10-Formyltetrahydrofolate <=> Tetrahydrofolate. 10-Formyltetrahydrofolate + 1-(5'-Phosphoribosyl)-5-amino-4-imidazolecarboxamide <=> Tetrahydrofolate + 1-(5'-Phosphoribosyl)-5-formamido-4-imidazolecarboxamide (R04560, EC 2.1.2.3). Catalysed by phosphoribosylaminoimidazolecarboxamide formyltransferase / IMP cyclohydrolase: purH (KZP23_04305).
- Folate => Tetrahydrofolate. Tetrahydrofolate + 2 NAD+ <=> Folate + 2 NADH + 2 H+ (R00937, EC 1.5.1.3). Catalysed by dihydrofolate reductase: KZP23_12285.
- Folate => Tetrahydrofolate. Tetrahydrofolate + 2 NADP+ <=> Folate + 2 NADPH + 2 H+ (R00940, EC 1.5.1.3). Catalysed by dihydrofolate reductase: KZP23_12285.
- Folate <=> Dihydrofolate. Dihydrofolate + NAD+ <=> Folate + NADH + H+ (R02235, EC 1.5.1.3). Catalysed by dihydrofolate reductase: KZP23_12285.
- Folate <=> Dihydrofolate. Dihydrofolate + NADP+ <=> Folate + NADPH + H+ (R02236, EC 1.5.1.3). Catalysed by dihydrofolate reductase: KZP23_12285.

Other genes on the map
- gcvP (KZP23_03945): aminomethyl-transferring glycine dehydrogenase [K00281; EC 1.4.4.2]
- lpdA (KZP23_04060): dihydrolipoyl dehydrogenase [K00382; EC 1.8.1.4]
- lpdA (KZP23_22605): dihydrolipoyl dehydrogenase [K00382; EC 1.8.1.4]
- gcvH (KZP23_21545): glycine cleavage system protein GcvH [K02437]

Modules complete in this genome
- Glycine cleavage system (M00621)
